UDP-N-acetyl-alpha-D-glucosamine biosynthesis in Eoetvoesiella caeni

Class: Nucleotide-sugar biosynthesis. Proteins placed by automatic annotation (unreviewed entries).

Sub-pathway: UDP-N-acetyl-alpha-D-glucosamine from N-acetyl-alpha-D-glucosamine 1-phosphate
Step 1 of 1: UDP-N-acetylglucosamine diphosphorylase (EC 2.7.7.23); glucosamine-1-phosphate N-acetyltransferase (EC 2.3.1.157). Genes: glmU (DFR37_11493, A0A366H3X8)
  N-acetyl-alpha-D-glucosamine 1-phosphate + UTP + H(+) = UDP-N-acetyl-alpha-D-glucosamine + diphosphate [RHEA:13509]
  alpha-D-glucosamine 1-phosphate + acetyl-CoA = N-acetyl-alpha-D-glucosamine 1-phosphate + CoA + H(+) [RHEA:13725]
